Methionine biosynthesis in Erwiniaceae bacterium PD-1

Genome GCA_013285385.1 (Gammaproteobacteria); 7 of 10 orthologous groups present.

- ThrA, Homoserine dehydrogenase (COG0460; EC 1.1.1.3): PMPD1_0793 (QKJ85765.1, 820 aa), PMPD1_4101 (QKJ89006.1, 811 aa)
- MetA, Homoserine O-succinyltransferase (COG1897; EC 2.3.1.46): PMPD1_4051 (QKJ88959.1, 309 aa)
- MetC, Cystathionine gamma-synthase (COG0626; EC 2.5.1.48): PMPD1_0912 (QKJ85881.1, 427 aa), PMPD1_3781 (QKJ88693.1, 400 aa), PMPD1_4102 (QKJ89007.1, 386 aa)
- MetE, Methionine synthase II (cobalamin-independent) (COG0620; EC 2.1.1.14): PMPD1_3757 (QKJ88670.1, 343 aa), PMPD1_4229 (QKJ89130.1, 756 aa)
- MetH1, Methionine synthase I (cobalamin-dependent), methyltransferase domain (COG0646; EC 2.1.1.13): PMPD1_4046 (QKJ88954.1, 1227 aa)
- MetH2, Methionine synthase I, cobalamin-binding domain (COG1410; EC 2.1.1.13): PMPD1_4046 (QKJ88954.1, 1227 aa)
- MetK, S-adenosylmethionine synthetase (COG0192; EC 2.5.1.6): PMPD1_3649 (QKJ88564.1, 383 aa)
Not found in this genome: MET2 (COG2021), MET17 (COG2873), MetK2 (COG1812)
